# ptprmb
Organism: Danio rerio

Receptors in cell-cell communication lists:
- ptprmb: listed by ConnectomeDB2025; inferred from the human pair; PMID 8394372